N-Glycan biosynthesis - Aphidius gifuensis
KEGG pathway agif00510
Organism: Aphidius gifuensis (Eukaryotes > Animals > Insects > Hymenoptera)
Projected from a reference pathway through KEGG orthologs, so not all of it need apply to this organism.
Class: Metabolism > Glycan biosynthesis and metabolism

N-glycan precursor trimming (module M00073, complete in this genome):
1) (Glc)3 (GlcNAc)2 (Man)9 (Asn)1 => (Glc)2 (GlcNAc)2 (Man)9 (Asn)1. H2O + G00009 <=> beta-D-Glucose + G00171 (R05979, EC 3.2.1.106). Catalysed by mannosyl-oligosaccharide glucosidase: GCS1 (122849290).
2) (Glc)2 (GlcNAc)2 (Man)9 (Asn)1 => (Glc)1 (GlcNAc)2 (Man)9 (Asn)1. H2O + G00171 <=> D-Glucose + G00010 (R05980, EC 3.2.1.207). Catalysed by mannosyl-oligosaccharide alpha-1,3-glucosidase: GCS2alpha (122853333).
3) (Glc)1 (GlcNAc)2 (Man)9 (Asn)1 => (GlcNAc)2 (Man)9 (Asn)1. H2O + G00010 <=> D-Glucose + G00011 (R05981, EC 3.2.1.207). Catalysed by mannosyl-oligosaccharide alpha-1,3-glucosidase: GCS2alpha.
4) (GlcNAc)2 (Man)9 (Asn)1 => (GlcNAc)2 (Man)8 (Asn)1. H2O + G00011 <=> D-Mannose + G10694 (R06722, EC 3.2.1.209). Catalysed by endoplasmic reticulum Man9GlcNAc2 1,2-alpha-mannosidase: alpha-Man-Ib (122856784).
5) (GlcNAc)2 (Man)8 (Asn)1 => (GlcNAc)2 (Man)5 (Asn)1. G10694 + 3 H2O <=> G00012 + 3 D-Mannose (R12479, EC 3.2.1.113). Catalysed by mannosyl-oligosaccharide alpha-1,2-mannosidase: alpha-Man-Ia (122853108).

N-glycan precursor biosynthesis (module M00055, partly present):
1) Dolichyl phosphate => N-Acetyl-D-glucosaminyldiphosphodolichol. UDP-N-acetyl-alpha-D-glucosamine + Dolichyl phosphate <=> UMP + N-Acetyl-D-glucosaminyldiphosphodolichol (R05969, EC 2.7.8.15). Catalysed by UDP-N-acetylglucosamine--dolichyl-phosphate N-acetylglucosaminephosphotransferase: Alg7 (122860230).
2) N-Acetyl-D-glucosaminyldiphosphodolichol => N,N'-Chitobiosyldiphosphodolichol. UDP-N-acetyl-D-glucosamine + N-Acetyl-D-glucosaminyldiphosphodolichol <=> UDP + N,N'-Chitobiosyldiphosphodolichol (R05970, EC 2.4.1.141). Catalysed by beta-1,4-N-acetylglucosaminyltransferase: 122853024, Alg13 (122854330); beta-1,4-N-acetylglucosaminyltransferase: Alg14 (122849316).
3) N,N'-Chitobiosyldiphosphodolichol => (GlcNAc)2 (Man)1 (PP-Dol)1. GDP-D-mannose + N,N'-Chitobiosyldiphosphodolichol <=> GDP + G00003 (R05972, EC 2.4.1.142). Catalysed by beta-1,4-mannosyltransferase: Alg1 (122853462).
4) (GlcNAc)2 (Man)1 (PP-Dol)1 => (GlcNAc)2 (Man)2 (PP-Dol)1. GDP-D-mannose + G00003 <=> GDP + G00004 (R05973, EC 2.4.1.132). Catalysed by alpha-1,3/alpha-1,6-mannosyltransferase: Alg2 (122853890).
5) (GlcNAc)2 (Man)2 (PP-Dol)1 => (GlcNAc)2 (Man)3 (PP-Dol)1. GDP-D-mannose + G00004 <=> GDP + G00005 (R06238, EC 2.4.1.257). Catalysed by alpha-1,3/alpha-1,6-mannosyltransferase: Alg2.
6) (GlcNAc)2 (Man)3 (PP-Dol)1 => (GlcNAc)2 (Man)4 (PP-Dol)1. G00005 + GDP-D-mannose <=> G10526 + GDP (R06127, EC 2.4.1.131). Catalysed by alpha-1,2-mannosyltransferase: Alg11 (122858573), 122860803.
7) (GlcNAc)2 (Man)4 (PP-Dol)1 => (GlcNAc)2 (Man)5 (PP-Dol)1. G10526 + GDP-D-mannose <=> G00006 + GDP (R06128, EC 2.4.1.131). Catalysed by alpha-1,2-mannosyltransferase: Alg11, 122860803.
8) (GlcNAc)2 (Man)5 (PP-Dol)1 => (GlcNAc)2 (Man)6 (PP-Dol)1. Dolichyl phosphate D-mannose + G00006 <=> Dolichyl phosphate + G10595 (R06258, EC 2.4.1.258). Catalysed by alpha-1,3-mannosyltransferase: Alg3 (122851287).
9) (GlcNAc)2 (Man)6 (PP-Dol)1 => (GlcNAc)2 (Man)7 (PP-Dol)1. Dolichyl phosphate D-mannose + G10595 <=> Dolichyl phosphate + G10596 (R06259, EC 2.4.1.259). Catalysed by alpha-1,2-mannosyltransferase: Alg9 (122859238).
10) (GlcNAc)2 (Man)7 (PP-Dol)1 => (GlcNAc)2 (Man)8 (PP-Dol)1. Reaction R06260. No gene is listed for this step.
11) (GlcNAc)2 (Man)8 (PP-Dol)1 => (GlcNAc)2 (Man)9 (PP-Dol)1. Dolichyl phosphate D-mannose + G10597 <=> Dolichyl phosphate + G00007 (R06261, EC 2.4.1.261). Catalysed by alpha-1,2-mannosyltransferase: Alg9.
12) From the substrate of step 1: Dolichyl phosphate => Dolichyl beta-D-glucosyl phosphate. UDP-glucose + Dolichyl phosphate <=> UDP + Dolichyl beta-D-glucosyl phosphate (R01005, EC 2.4.1.117). Catalysed by dolichyl-phosphate beta-glucosyltransferase: wol (122848480).
13) Dolichyl beta-D-glucosyl phosphate + (GlcNAc)2 (Man)9 (PP-Dol)1 => (Glc)1 (GlcNAc)2 (Man)9 (PP-Dol)1. Dolichyl D-glucosyl phosphate + G00007 <=> Dolichyl phosphate + G10598 (R06262, EC 2.4.1.267). Catalysed by alpha-1,3-glucosyltransferase: 122853660.
14) (Glc)1 (GlcNAc)2 (Man)9 (PP-Dol)1 => (Glc)2 (GlcNAc)2 (Man)9 (PP-Dol)1. Dolichyl D-glucosyl phosphate + G10598 <=> Dolichyl phosphate + G10599 (R06263, EC 2.4.1.265). Catalysed by alpha-1,3-glucosyltransferase: xit (122847929).
15) (Glc)2 (GlcNAc)2 (Man)9 (PP-Dol)1 => (Glc)3 (GlcNAc)2 (Man)9 (PP-Dol)1. Dolichyl D-glucosyl phosphate + G10599 <=> Dolichyl phosphate + G00008 (R06264, EC 2.4.1.256). Catalysed by alpha-1,2-glucosyltransferase: Alg10 (122858116).

N-glycan biosynthesis, complex type (module M00075, partly present):
1) (GlcNAc)3 (Man)5 (Asn)1 => (GlcNAc)3 (Man)3 (Asn)1. G00013 + 2 H2O <=> G00014 + 2 alpha-D-Mannose (R05984, EC 3.2.1.114). Catalysed by alpha-mannosidase II: 122857485, 122857617.
2) (GlcNAc)3 (Man)3 (Asn)1 => (GlcNAc)4 (Man)3 (Asn)1. UDP-N-acetyl-D-glucosamine + G00014 <=> UDP + G00015 (R05985, EC 2.4.1.143). Catalysed by alpha-1,6-mannosyl-glycoprotein beta-1,2-N-acetylglucosaminyltransferase: Mgat2 (122848849).
3) (GlcNAc)4 (Man)3 (Asn)1 => (GlcNAc)5 (Man)3 (Asn)1. UDP-N-acetyl-D-glucosamine + G00015 <=> UDP + G00019 (R05986, EC 2.4.1.144). Catalysed by beta-1,4-mannosyl-glycoprotein beta-1,4-N-acetylglucosaminyltransferase: Mgat3 (122860229).
4) From the product of step 2: (GlcNAc)4 (Man)3 (Asn)1 => (GlcNAc)5 (Man)3 (Asn)1. UDP-N-acetyl-D-glucosamine + G00015 <=> UDP + G00020 (R05987, EC 2.4.1.145). Catalysed by alpha-1,3-mannosylglycoprotein beta-1,4-N-acetylglucosaminyltransferase A/B: Mgat4a (122848665), 122860051.
5) (GlcNAc)5 (Man)3 (Asn)1 => (GlcNAc)6 (Man)3 (Asn)1. Reaction R05991. No gene is listed for this step.
6) (GlcNAc)6 (Man)3 (Asn)1 => (GlcNAc)7 (Man)3 (Asn)1. Reaction R05992. No gene is listed for this step.
7) From the product of step 2: (GlcNAc)4 (Man)3 (Asn)1 => Core fucose. GDP-L-fucose + G00015 <=> GDP + Core fucose (R05988, EC 2.4.1.68). Catalysed by glycoprotein 6-alpha-L-fucosyltransferase: FucT6 (122854230).
8) Core fucose => (Gal)2 (GlcNAc)4 (LFuc)1 (Man)3 (Asn)1. Reaction R05989. No gene is listed for this step.
9) (Gal)2 (GlcNAc)4 (LFuc)1 (Man)3 (Asn)1 => DS 3. Reaction R05990. No gene is listed for this step.

Further reactions:
* (Glc)3 (GlcNAc)2 (Man)9 (PP-Dol)1 + Protein asparagine => Dolichyl diphosphate + (Glc)3 (GlcNAc)2 (Man)9 (Asn)1. Protein asparagine + G00008 <=> Dolichyl diphosphate + G00009 (R05976, EC 2.4.99.18). Catalysed by dolichyl-diphosphooligosaccharide---protein glycosyltransferase subunit 4: 122851265; dolichyl-diphosphooligosaccharide---protein glycosyltransferase: Stt3B (122854838), Stt3A (122860721); dolichyl-diphosphooligosaccharide---protein glycosyltransferase subunit 1 (ribophorin I): Rpn1 (122852713), 122854907; dolichyl-diphosphooligosaccharide---protein glycosyltransferase subunit 2 (ribophorin II): OstDelta (122860665); dolichyl-diphosphooligosaccharide---protein glycosyltransferase subunit DAD1/OST2: Dad1 (122861135); dolichyl-diphosphooligosaccharide---protein glycosyltransferase subunit DDOST/WBP1: Ost48 (122852560); dolichyl-diphosphooligosaccharide---protein glycosyltransferase subunit MAGT1/TUSC3: Ostgamma (122854149); oligosaccharyltransferase complex subunit OSTC: 122849686; transmembrane protein 258: kud (122858607); dolichyl-diphosphooligosaccharide--protein glycosyltransferase subunit KCP2: 122857870.
* Dolichol => Dolichyl phosphate. CTP + Dolichol <=> CDP + Dolichyl phosphate (R01018, EC 2.7.1.108). Catalysed by dolichol kinase: Dolk (122858348).
* GDP-mannose + Dolichyl phosphate => Dolichyl phosphate D-mannose. GDP-mannose + Dolichyl phosphate <=> GDP + Dolichyl phosphate D-mannose (R01009, EC 2.4.1.83). Catalysed by dolichol-phosphate mannosyltransferase: Dpm1 (122855130); dolichol-phosphate mannosyltransferase subunit 3: Dpm3 (122859112).
* (GlcNAc)2 (Man)5 (Asn)1 => (GlcNAc)3 (Man)5 (Asn)1. UDP-N-acetyl-D-glucosamine + G00012 <=> UDP + G00013 (R05983, EC 2.4.1.101). Catalysed by alpha-1,3-mannosyl-glycoprotein beta-1,2-N-acetylglucosaminyltransferase: Mgat1 (122849793).
* Dolichyl diphosphate => Dolichyl phosphate. Dolichyl diphosphate + H2O <=> Dolichyl phosphate + Orthophosphate (R01004, EC 3.6.1.43). Catalysed by dolichyldiphosphatase: 122849850.
* Polyprenol => Dolichol. Dolichol + NADP+ <=> Polyprenol + NADPH + H+ (R12299, EC 1.3.1.94). Catalysed by 3-oxo-5-alpha-steroid 4-dehydrogenase 3 / polyprenol reductase: 122854151.
* ditrans,polycis-Polyprenal => Dolichal. Dolichal + NADP+ <=> ditrans,polycis-Polyprenal + NADPH + H+ (R13444, EC 1.3.1.94). Catalysed by 3-oxo-5-alpha-steroid 4-dehydrogenase 3 / polyprenol reductase: 122854151.

Interactions and regulation (reference wiring, genes placed by orthology):
* Key: -> activation, -| inhibition, => induced expression, =| repressed expression, --- binding, -+- dissociation, ..> indirect effect, -/- lost interaction, ... state change.
* alpha-Man-Ib is linked to alpha-Man-Ia (relation type not given)
* alpha-Man-Ia is linked to Mgat1 (relation type not given)

Modules complete in this genome:
* N-glycosylation by oligosaccharyltransferase (M00072)
* N-glycan precursor trimming (M00073)
